Organism: Malus domestica
Source: MapMan bin assignment (PLAZA 5.0)

TFC cofactors (9):
MD01G1031400, MD02G1232800, MD02G1313300, MD04G1012500, MD05G1043000, MD07G1008800, MD07G1009100, MD07G1080900, MD15G1395400

Cofactor (1):
MD03G1270500

MapMan bin: Cytoskeleton organisation > actin and tubulin folding > post-CCT Tubulin folding pathway
Identifier: 20.3.3
Parent bin: Cytoskeleton organisation > actin and tubulin folding
Child terms with annotated genes: Cytoskeleton organisation > actin and tubulin folding > post-CCT Tubulin folding pathway > TFC tubulin folding cofactors (9); Cytoskeleton organisation > actin and tubulin folding > post-CCT Tubulin folding pathway > tubulin folding cofactor (ARL2) (1)
